Organism: Bifidobacterium psychraerophilum. Proteins placed by automatic annotation (unreviewed entries).

Sub-pathway: 4-amino-2-methyl-5-diphosphomethylpyrimidine from 5-amino-1-(5-phospho-D-ribosyl)imidazole
Step 2 of 3: hydroxymethylpyrimidine kinase (EC 2.7.1.49); phosphooxymethylpyrimidine kinase (EC 2.7.4.7). Genes: BPSY_1407 (A0A087CH07)
  4-amino-5-hydroxymethyl-2-methylpyrimidine + ATP = 4-amino-2-methyl-5-(phosphooxymethyl)pyrimidine + ADP + H(+) [RHEA:23096]
  4-amino-2-methyl-5-(phosphooxymethyl)pyrimidine + ATP = 4-amino-2-methyl-5-(diphosphooxymethyl)pyrimidine + ADP [RHEA:19893]

Sub-pathway: 4-methyl-5-(2-phosphoethyl)-thiazole from 5-(2-hydroxyethyl)-4-methylthiazole
Step 1 of 1: hydroxyethylthiazole kinase (EC 2.7.1.50). Genes: thiM (BPSY_1975, A0A087CE66)
  5-(2-hydroxyethyl)-4-methylthiazole + ATP = 4-methyl-5-(2-phosphooxyethyl)-thiazole + ADP + H(+) [RHEA:24212]

Sub-pathway: thiamine phosphate from 4-amino-2-methyl-5-diphosphomethylpyrimidine and 4-methyl-5-(2-phosphoethyl)-thiazole
Step 1 of 1: thiamine phosphate synthase (EC 2.5.1.3). Genes: thiE (BPSY_1976, A0A087CE67)
  4-methyl-5-(2-phosphooxyethyl)-thiazole + 4-amino-2-methyl-5-(diphosphooxymethyl)pyrimidine + H(+) = thiamine phosphate + diphosphate [RHEA:22328]
  2-(2-carboxy-4-methylthiazol-5-yl)ethyl phosphate + 4-amino-2-methyl-5-(diphosphooxymethyl)pyrimidine + 2 H(+) = thiamine phosphate + CO2 + diphosphate [RHEA:47848]
  2-[(2R,5Z)-2-carboxy-4-methylthiazol-5(2H)-ylidene]ethyl phosphate + 4-amino-2-methyl-5-(diphosphooxymethyl)pyrimidine + 2 H(+) = thiamine phosphate + CO2 + diphosphate [RHEA:47844]

Not placed at a step:
Member: phosphomethylpyrimidine synthase (EC 4.1.99.17). Genes: thiC (BPSY_1210, A0A087CGF9)
  5-amino-1-(5-phospho-beta-D-ribosyl)imidazole + S-adenosyl-L-methionine = 4-amino-2-methyl-5-(phosphooxymethyl)pyrimidine + CO + 5'-deoxyadenosine + formate + L-methionine + 3 H(+) [RHEA:24840]
Member: aminopyrimidine aminohydrolase (EC 3.5.99.2). Genes: BPSY_1585 (A0A087CD27), BPSY_1409 (A0A087CH09)
  4-amino-5-aminomethyl-2-methylpyrimidine + H2O = 4-amino-5-hydroxymethyl-2-methylpyrimidine + NH4(+) [RHEA:31799]
  thiamine + H2O = 5-(2-hydroxyethyl)-4-methylthiazole + 4-amino-5-hydroxymethyl-2-methylpyrimidine + H(+) [RHEA:17509]

Pathway: thiamine diphosphate biosynthesis (cofactor biosynthesis) in Bifidobacterium psychraerophilum.
